A KEGG organism pathway
Organism: Xylella taiwanensis (Prokaryotes > Bacteria > other Gammaproteobacteria > Xylella)
Derived from the reference map by orthology, which does not show that the pathway is active here.

Reaction sequence 1
1. L-Aspartate => 4-Phospho-L-aspartate. ATP + L-Aspartate <=> ADP + 4-Phospho-L-aspartate (R00480, EC 2.7.2.4). Catalysed by bifunctional aspartokinase / homoserine dehydrogenase 1: AB672_07305; bifunctional diaminopimelate decarboxylase / aspartate kinase: AB672_02625.
2. 4-Phospho-L-aspartate => L-Aspartate 4-semialdehyde. L-Aspartate 4-semialdehyde + Orthophosphate + NADP+ <=> 4-Phospho-L-aspartate + NADPH + H+ (R02291, EC 1.2.1.11). Catalysed by aspartate-semialdehyde dehydrogenase: AB672_08610.
3. L-Aspartate 4-semialdehyde <=> L-Homoserine. L-Homoserine + NAD+ <=> L-Aspartate 4-semialdehyde + NADH + H+ (R01773, EC 1.1.1.3). Catalysed by bifunctional aspartokinase / homoserine dehydrogenase 1: AB672_07305. Alternatively: L-Homoserine + NADP+ <=> L-Aspartate 4-semialdehyde + NADPH + H+ (R01775, EC 1.1.1.3). Catalysed by bifunctional aspartokinase / homoserine dehydrogenase 1: AB672_07305.
4. L-Homoserine => O-Phospho-L-homoserine. ATP + L-Homoserine <=> ADP + O-Phospho-L-homoserine (R01771, EC 2.7.1.39). Catalysed by homoserine kinase: AB672_07300.
5. O-Phospho-L-homoserine => L-Threonine. O-Phospho-L-homoserine + H2O <=> L-Threonine + Orthophosphate (R01466, EC 4.2.3.1). Catalysed by threonine synthase: AB672_07295.

Reaction sequence 2 (genes listed for only part of it)
1. 3-Phospho-D-glycerate <=> 3-Phosphonooxypyruvate. 3-Phospho-D-glycerate + NAD+ <=> 3-Phosphonooxypyruvate + NADH + H+ (R01513, EC 1.1.1.95). Catalysed by D-3-phosphoglycerate dehydrogenase / 2-oxoglutarate reductase: AB672_07190.
2. 3-Phosphonooxypyruvate <=> O-Phospho-L-serine. O-Phospho-L-serine + 2-Oxoglutarate <=> 3-Phosphonooxypyruvate + L-Glutamate (R04173, EC 2.6.1.52). Catalysed by phosphoserine aminotransferase: AB672_07585.
3. O-Phospho-L-serine => L-Serine. Reaction R00582. No gene is listed for this step.

Reaction sequence 3 (genes listed for only part of it)
1. Glycine + Lipoylprotein => [Protein]-S8-aminomethyldihydrolipoyllysine + CO2. Reaction R03425. No gene is listed for this step.
2. [Protein]-S8-aminomethyldihydrolipoyllysine + Tetrahydrofolate <=> Dihydrolipoylprotein + 5,10-Methylenetetrahydrofolate + Ammonia (R04125, EC 2.1.2.10). Catalysed by glycine cleavage system T protein (aminomethyltransferase): gcvT (AB672_00840).
3. Dihydrolipoylprotein => Lipoylprotein. Dihydrolipoylprotein + NAD+ <=> Lipoylprotein + NADH + H+ (R03815, EC 1.8.1.4). Catalysed by dihydrolipoyl dehydrogenase: AB672_11180, AB672_07745.
4. From the substrate of step 2: Glycine + Tetrahydrofolate => Ammonia + 5,10-Methylenetetrahydrofolate. Glycine + Tetrahydrofolate + NAD+ <=> 5,10-Methylenetetrahydrofolate + Ammonia + CO2 + NADH + H+ (R01221, EC 1.4.1.27). Catalysed by dihydrolipoyl dehydrogenase: AB672_11180, AB672_07745; glycine cleavage system T protein (aminomethyltransferase): gcvT; glycine cleavage system H protein: AB672_00835.

Further reactions
- Glycine <=> L-Serine. 5,10-Methylenetetrahydrofolate + Glycine + H2O <=> Tetrahydrofolate + L-Serine (R00945, EC 2.1.2.1). Catalysed by glycine hydroxymethyltransferase: glyA (AB672_09865).
- L-Serine + L-Homocysteine => L-Cystathionine. L-Serine + L-Homocysteine <=> L-Cystathionine + H2O (R01290, EC 4.2.1.22). Catalysed by cystathionine beta-synthase: AB672_08875.
- L-Serine => L-Cysteine. L-Serine + Hydrogen sulfide <=> L-Cysteine + H2O (R00891, EC 4.2.1.22). Catalysed by cystathionine beta-synthase: AB672_08875.
- L-Serine => Phosphatidylserine. CDP-diacylglycerol + L-Serine <=> CMP + Phosphatidylserine (R01800, EC 2.7.8.8). Catalysed by CDP-diacylglycerol---serine O-phosphatidyltransferase: AB672_09305.
- L-Serine => L-Tryptophan. L-Serine + Indoleglycerol phosphate <=> L-Tryptophan + D-Glyceraldehyde 3-phosphate + H2O (R02722, EC 4.2.1.20). Catalysed by tryptophan synthase alpha chain: AB672_08580; tryptophan synthase beta chain: AB672_08585.
- 2-Phospho-D-glycerate <=> 3-Phospho-D-glycerate (R01518, EC 5.4.2.11). Catalysed by 2,3-bisphosphoglycerate-dependent phosphoglycerate mutase: gpmA (AB672_06240).

Name of this pathway: Glycine, serine and threonine metabolism - Xylella taiwanensis
KEGG pathway xtw00260
Class: Metabolism > Amino acid metabolism

Modules complete in this genome
- Threonine biosynthesis, aspartate => homoserine => threonine (M00018)
